Siroheme biosynthesis in Paraconexibacter algicola

Class: Porphyrin-containing compound metabolism. Proteins placed by automatic annotation (unreviewed entries).

Sub-pathway: sirohydrochlorin from precorrin-2
Step 1 of 1: precorrin-2 dehydrogenase (EC 1.3.1.76). Genes: C7Y72_06545 (A0A2T4UJB4)
  precorrin-2 + NAD(+) = sirohydrochlorin + NADH + 2 H(+) [RHEA:15613]
